Exd2
Organism: Rattus norvegicus (translated from human by orthology)
Identifier: F7FEI8

Regulation collected from pathway and interaction resources:
- Esr1 regulates transcription of Exd2 [HTRIdb; PMID 18414489]